A KEGG organism pathway
Organism: Edwardsiella piscicida EIB202 (Prokaryotes > Bacteria > Enterobacteria > Edwardsiella)
Projected from a reference pathway through KEGG orthologs, so not all of it need apply to this organism.

Reactions:
* sn-Glycerol 3-phosphate => 1-Acyl-sn-glycerol 3-phosphate. sn-Glycerol 3-phosphate + Acyl-CoA <=> 1-Acyl-sn-glycerol 3-phosphate + CoA (R00851, EC 2.3.1.15). Catalysed by glycerol-3-phosphate O-acyltransferase: plsB (ETAE_0219).
* 1-Acyl-sn-glycerol 3-phosphate => Phosphatidate. Phosphatidate + CoA <=> 1-Acyl-sn-glycerol 3-phosphate + Acyl-CoA (R02241, EC 2.3.1.51). Catalysed by 1-acyl-sn-glycerol-3-phosphate acyltransferase: plsC (ETAE_0198).
* Glycerol => sn-Glycerol 3-phosphate. ATP + Glycerol <=> ADP + sn-Glycerol 3-phosphate (R00847, EC 2.7.1.30). Catalysed by glycerol kinase: glpK (ETAE_3442).
* Acyl phosphate + sn-Glycerol 3-phosphate => 1-Acyl-sn-glycerol 3-phosphate. Acyl phosphate + sn-Glycerol 3-phosphate <=> 1-Acyl-sn-glycerol 3-phosphate + Orthophosphate (R12241, EC 2.3.1.275). Catalysed by acyl phosphate:glycerol-3-phosphate acyltransferase: ETAE_0458.
* 1,2-Diacyl-sn-glycerol => Phosphatidate. ATP + 1,2-Diacyl-sn-glycerol <=> ADP + Phosphatidate (R02240, EC 2.7.1.107). Catalysed by diacylglycerol kinase (ATP): dgkA (ETAE_0220).
* Digalactosyl-diacylglycerol => 1,2-Diacyl-3-beta-D-galactosyl-sn-glycerol. Digalactosyl-diacylglycerol + H2O <=> 1,2-Diacyl-3-beta-D-galactosyl-sn-glycerol + D-Galactose (R04470, EC 3.2.1.22). Catalysed by alpha-galactosidase: melA (ETAE_1917), ETAE_3011.
* Glycerol <=> Glycerone. Glycerol + NAD+ <=> Glycerone + NADH + H+ (R01034, EC 1.1.1.6). Catalysed by glycerol dehydrogenase: gldA (ETAE_0899).
* D-Glycerate => 2-Phospho-D-glycerate. D-Glycerate + ATP <=> 2-Phospho-D-glycerate + ADP (R08572, EC 2.7.1.165). Catalysed by glycerate 2-kinase: glxK (ETAE_3323).
* Acyl-[acyl-carrier protein] => Acyl phosphate. Acyl-[acyl-carrier protein] + Orthophosphate <=> Acyl phosphate + Acyl-carrier protein (R12240, EC 2.3.1.274). Catalysed by phosphate acyltransferase: ETAE_2102.

The pathway described above: Glycerolipid metabolism - Edwardsiella piscicida EIB202
KEGG pathway etr00561
Class: Metabolism > Lipid metabolism
